GMP biosynthesis in Catenovulum maritimum

Class: Purine metabolism. Proteins placed by automatic annotation (unreviewed entries).

Sub-pathway: GMP from XMP (L-Gln route)
Step 1 of 1: GMP synthase (glutamine-hydrolyzing) (EC 6.3.5.2). Genes: guaA (XM47_10305, A0A0J8GQZ1)
  XMP + L-glutamine + ATP + H2O = GMP + L-glutamate + AMP + diphosphate + 2 H(+) [RHEA:11680]
